Secondary metabolism > terpenoids > isoprenyl diphosphate biosynthesis > geranyl diphosphate synthase complex > catalytic subunit LSU/IDS11
Magnolia biondii, MapMan bin assignment (PLAZA 5.0)

Identifier: 9.1.3.1.1
Parent bin: Secondary metabolism > terpenoids > isoprenyl diphosphate biosynthesis > geranyl diphosphate synthase complex

Genes assigned to this bin (1):
- MBI18_g06568_MAGBIO
